phytochelatins biosynthesis

Organism: Solanum melongena
Source: EggplantCyc enzyme list, placed on PMN pathways by enzyme name (computationally predicted pathway/genome database)

Identifier: PWY-6745
Synonyms: biosynthesis of heavy metal-binding ligands
Pathway class: Detoxification
Evidence in the reference record: computational

Summary (from the reference record of this pathway):
Phytochelatins are oligomers of glutathione that function as metal chelators and are vital for heavy metal detoxification by organisms [PMID 19224399]. They are widely distributed among living organisms including fungi, algae, nematodes and higher plants. Phytochelatins are formed by the action of the enzyme phytochelatin synthase [PMID 21369921]. The enzyme mechanism has been studied in detail and it appears that the substrate is glutathione molecules with blocked thiol groups. Increase in the amount of heavy metals leads to glutathione being blocked, which in turn results in increased phytochelatin synthase activity in the cells [PMID 19067014, 19017114]. In higher plants the phytochelatins are transported to the vacuoles for the sequestering of metal ions away from proteins in the cytosol.

Steps:
1. a phytochelatin + glutathione => a phytochelatin + glycine (EC 2.3.2.15; 2.3.2.15-RXN)
   enzyme: phytochelatin synthase, encoded by SME2.5_02286.1_G00003.1, SME2.5_04461.1_G00003.1, SME2.5_01588.1_G00002.1

Genes (3): SME2.5_02286.1_G00003.1, SME2.5_04461.1_G00003.1, SME2.5_01588.1_G00002.1
